One subsystem of EMBL GEMs Marinobacter segnicrescens CGMCC 1 6489, a genome-scale metabolic model of Marinobacter segnicrescens CGMCC 1 6489: 3 reactions and 2 genes.
The model file names no subsystems; reactions are grouped by the subsystem or pathway that their identifiers have in BiGG, VMH, KEGG or MetaCyc, so a group may be only a fragment of its pathway.

1. Quinon:iron(III) oxidoreductase
   2 Fe3+ [extracellular space] + Ubiquinol [cytosol] -> 2 Fe2+ [extracellular space] + 2 H+ [extracellular space] + Ubiquinone [cytosol]

2. Cytochrome b Cytochrome c electron transfer
   Ferrocytochrome c C42H53FeN8O6S2 + Ferricytochrome c <-> Ferricytochrome b + Ferrocytochrome C  (cytosol)
   Genes: WP_091850804.1

3. Cytochrome b Menaquinone oxidoreductase
   Menaquinol 8 [cytosol] + 2 Ferricytochrome b [cytosol] -> Menaquinone 8 [cytosol] + 2 H+ [periplasm] + 2 Ferrocytochrome c C42H53FeN8O6S2 [cytosol]
   Genes: WP_091849515.1

Subsystem: Energy Metabolism